A KEGG organism pathway
Organism: Sulfurimonas xiamenensis (Prokaryotes > Bacteria > Campylobacterota > Sulfurimonas)
Derived from the reference map by orthology, which does not show that the pathway is active here.
Only part of this genome's gene assignments is listed here.

## Reaction sequence 1 (genes listed for only part of it)
Step 1: D-Glyceraldehyde 3-phosphate + Pyruvate <=> 1-Deoxy-D-xylulose 5-phosphate. Pyruvate + D-Glyceraldehyde 3-phosphate <=> 1-Deoxy-D-xylulose 5-phosphate + CO2 (R05636, EC 2.2.1.7). Catalysed by 1-deoxy-D-xylulose-5-phosphate synthase: FJR47_02025.
Step 2: 1-Deoxy-D-xylulose 5-phosphate => 2-C-Methyl-D-erythritol 4-phosphate. 2-C-Methyl-D-erythritol 4-phosphate + NADP+ <=> 1-Deoxy-D-xylulose 5-phosphate + NADPH + H+ (R05688, EC 1.1.1.267). Catalysed by 1-deoxy-D-xylulose-5-phosphate reductoisomerase: FJR47_00550.
Step 3: 2-C-Methyl-D-erythritol 4-phosphate => 4-(Cytidine 5'-diphospho)-2-C-methyl-D-erythritol. 2-C-Methyl-D-erythritol 4-phosphate + CTP <=> 4-(Cytidine 5'-diphospho)-2-C-methyl-D-erythritol + Diphosphate (R05633, EC 2.7.7.60). Catalysed by 2-C-methyl-D-erythritol 4-phosphate cytidylyltransferase / 2-C-methyl-D-erythritol 2,4-cyclodiphosphate synthase: FJR47_06910.
Step 4: 4-(Cytidine 5'-diphospho)-2-C-methyl-D-erythritol => 2-Phospho-4-(cytidine 5'-diphospho)-2-C-methyl-D-erythritol. 4-(Cytidine 5'-diphospho)-2-C-methyl-D-erythritol + ATP <=> 2-Phospho-4-(cytidine 5'-diphospho)-2-C-methyl-D-erythritol + ADP (R05634, EC 2.7.1.148). Catalysed by 4-diphosphocytidyl-2-C-methyl-D-erythritol kinase: FJR47_01830.
Step 5: 2-Phospho-4-(cytidine 5'-diphospho)-2-C-methyl-D-erythritol => 2-C-Methyl-D-erythritol 2,4-cyclodiphosphate. 2-Phospho-4-(cytidine 5'-diphospho)-2-C-methyl-D-erythritol <=> 2-C-Methyl-D-erythritol 2,4-cyclodiphosphate + CMP (R05637, EC 4.6.1.12). Catalysed by 2-C-methyl-D-erythritol 4-phosphate cytidylyltransferase / 2-C-methyl-D-erythritol 2,4-cyclodiphosphate synthase: FJR47_06910.
Step 6: 2-C-Methyl-D-erythritol 2,4-cyclodiphosphate => 1-Hydroxy-2-methyl-2-butenyl 4-diphosphate. 2-C-Methyl-D-erythritol 2,4-cyclodiphosphate + 2 Reduced ferredoxin <=> 1-Hydroxy-2-methyl-2-butenyl 4-diphosphate + H2O + 2 Oxidized ferredoxin (R08689, EC 1.17.7.1). Catalysed by (E)-4-hydroxy-3-methylbut-2-enyl-diphosphate synthase: ispG (FJR47_01540). Alternatively: 1-Hydroxy-2-methyl-2-butenyl 4-diphosphate + H2O + Oxidized flavodoxin <=> 2-C-Methyl-D-erythritol 2,4-cyclodiphosphate + Reduced flavodoxin (R10859, EC 1.17.7.3). Catalysed by (E)-4-hydroxy-3-methylbut-2-enyl-diphosphate synthase: ispG.
Step 7: 1-Hydroxy-2-methyl-2-butenyl 4-diphosphate => Isopentenyl diphosphate. 1-Hydroxy-2-methyl-2-butenyl 4-diphosphate + 2 Reduced ferredoxin + 2 H+ <=> Isopentenyl diphosphate + 2 Oxidized ferredoxin + H2O (R05884, EC 1.17.7.4). Catalysed by 4-hydroxy-3-methylbut-2-en-1-yl diphosphate reductase: FJR47_03970.
Step 8: Isopentenyl diphosphate <=> Dimethylallyl diphosphate. Reaction R01123.

## Reaction sequence 2 (genes listed for only part of it)
Step 1: Dimethylallyl diphosphate + Isopentenyl diphosphate => Geranyl diphosphate. Dimethylallyl diphosphate + Isopentenyl diphosphate <=> Diphosphate + Geranyl diphosphate (R01658, EC 2.5.1.1). Catalysed by farnesyl diphosphate synthase: FJR47_01305.
Step 2: Geranyl diphosphate + Isopentenyl diphosphate => trans,trans-Farnesyl diphosphate. Geranyl diphosphate + Isopentenyl diphosphate <=> Diphosphate + trans,trans-Farnesyl diphosphate (R02003, EC 2.5.1.10). Catalysed by farnesyl diphosphate synthase: FJR47_01305.
Step 3: trans,trans-Farnesyl diphosphate + Isopentenyl diphosphate => Geranylgeranyl diphosphate. Reaction R02061.

## Further reactions
* trans-Anhydromevalonate 5-phosphate => Isopentenyl phosphate. trans-Anhydromevalonate 5-phosphate <=> Isopentenyl phosphate + CO2 (R12895, EC 4.1.1.126). Catalysed by flavin prenyltransferase: FJR47_04840.
* 1-Hydroxy-2-methyl-2-butenyl 4-diphosphate => Dimethylallyl diphosphate. Dimethylallyl diphosphate + 2 Oxidized ferredoxin + H2O <=> 1-Hydroxy-2-methyl-2-butenyl 4-diphosphate + 2 Reduced ferredoxin + 2 H+ (R08210, EC 1.17.7.4). Catalysed by 4-hydroxy-3-methylbut-2-en-1-yl diphosphate reductase: FJR47_03970.
* trans,trans-Farnesyl diphosphate => di-trans,poly-cis-Undecaprenyl diphosphate. trans,trans-Farnesyl diphosphate + 8 Isopentenyl diphosphate <=> di-trans,poly-cis-Undecaprenyl diphosphate + 8 Diphosphate (R06447, EC 2.5.1.31). Catalysed by undecaprenyl diphosphate synthase: uppS (FJR47_04350).
* trans,trans-Farnesyl diphosphate => all-trans-Octaprenyl diphosphate. trans,trans-Farnesyl diphosphate + 5 Isopentenyl diphosphate <=> all-trans-Octaprenyl diphosphate + 5 Diphosphate (R09248, EC 2.5.1.90). Catalysed by octaprenyl-diphosphate synthase: FJR47_03900.

This pathway is Terpenoid backbone biosynthesis - Sulfurimonas xiamenensis.
KEGG pathway suln00900
Class: Metabolism > Metabolism of terpenoids and polyketides
